One subsystem of 2508289.5 (emmamglass/ProbioticsAndWomensHealth), a genome-scale metabolic model of Pandoraea commovens: 14 reactions and 16 genes.
The model file names no subsystems; reactions are grouped by the subsystem or pathway that their identifiers have in BiGG, VMH, KEGG or MetaCyc, so a group may be only a fragment of its pathway.
Gene identifiers with a prefix, such as tmr:Tmar_0918, appear to be sequence matches in KEGG and can belong to other species.

1. 10-Formyltetrahydrofolate:L-methionyl-tRNA N-formyltransferase, EC 2.1.2.9
   L-Methionyl-tRNA + 10-Formyltetrahydrofolate <=> N-Formylmethionyl-tRNA + H+ + Tetrahydrofolate  (cytosol)
   Genes: tmr:Tmar_0918 or pfg:AB870_21245 or pol:Bpro_4173 or pox:MB84_05235 or exm:U719_10860

2. N2-Formyl-N1-(5-phospho-D-ribosyl)glycinamide formyltransferase, EC 2.1.2.2
   2 H+ + Tetrahydrofolate + N-Formyl-GAR <=> GAR + H2O + 5-10-Methenyltetrahydrofolate  (cytosol)
   Genes: pspu:NA29_18285 or pox:MB84_24025

3. Methenyltetrahydrofolate Cyclohydrolase, EC 3.5.4.9
   H+ + 10-Formyltetrahydrofolate <=> H2O + 5-10-Methenyltetrahydrofolate  (cytosol)
   Genes: pspu:NA29_18490

4. Methylenetetrahydrofolate Dehydrogenase (Nadp+), EC 1.5.1.5
   NADPH + 5-10-Methenyltetrahydrofolate <=> NADP + 5-10-Methylenetetrahydrofolate  (cytosol)
   Genes: pspu:NA29_18490

5. 5-Methyltetrahydrofolate:Nad+ Oxidoreductase, EC 1.5.1.20
   NADH + H+ + 5-10-Methylenetetrahydrofolate <=> NAD + 5-Methyltetrahydrofolate  (cytosol)
   Genes: bbar:RHAL1_02630 or pspu:NA29_05640

6. 5,10-methylenetetrahydrofolate reductase (FADH)-(NADP), EC 1.5.1.20
   NADPH + H+ + 5-10-Methylenetetrahydrofolate <=> NADP + 5-Methyltetrahydrofolate  (cytosol)
   Genes: bbar:RHAL1_02630 or pspu:NA29_05640

7. 5,6,7,8-Tetrahydrofolate:Nadp+ Oxidoreductase, EC 1.5.1.3
   Folate + 2 NADPH + 2 H+ <=> 2 NADP + Tetrahydrofolate  (cytosol)
   Genes: this:HZT40_08735 or pspu:NA29_19780

8. 5,6,7,8-tetrahydrofolate:NADP+ oxidoreductase, EC 1.5.1.3
   NADP + Tetrahydrofolate <=> NADPH + H+ + Dihydrofolate  (cytosol)
   Genes: this:HZT40_08735 or pspu:NA29_19780

9. Dihydrofolate:NAD+ oxidoreductase, EC 1.5.1.3
   NAD + Dihydrofolate <=> NADH + H+ + Folate  (cytosol)
   Genes: this:HZT40_08735 or pspu:NA29_19780

10. 5,6,7,8-Tetrahydrofolate:NAD+ oxidoreductase, EC 1.5.1.3
   2 NAD + Tetrahydrofolate <=> 2 NADH + 2 H+ + Folate  (cytosol)
   Genes: this:HZT40_08735 or pspu:NA29_19780

11. Dihydrofolate:NADP+ oxidoreductase, EC 1.5.1.3
   NADP + Dihydrofolate <=> NADPH + H+ + Folate  (cytosol)
   Genes: this:HZT40_08735 or pspu:NA29_19780

12. 5,6,7,8-Tetrahydrofolate:NAD+ oxidoreductase, EC 1.5.1.3
   NADH + H+ + Dihydrofolate <=> NAD + Tetrahydrofolate  (cytosol)
   Genes: this:HZT40_08735 or pspu:NA29_19780

13. RXN-6321, EC 2.1.2.10
   5-Formyltetrahydrofolate + H+ => 5-10-Methenyltetrahydrofolate + H2O  (cytosol)
   Genes: age:AA314_08926 or pspu:NA29_03560

14. 5-Formyltetrahydrofolate Cyclo-Ligase, EC 6.3.3.2
   ATP + 5-Formyltetrahydrofolate => ADP + Phosphate + 5-10-Methenyltetrahydrofolate  (cytosol)
   Genes: ppul:RO07_09890 or lpil:LIP_0154

Genes: tmr:Tmar_0918, pfg:AB870_21245, pol:Bpro_4173, pox:MB84_05235, exm:U719_10860, age:AA314_08926, pspu:NA29_03560, pspu:NA29_18285, pox:MB84_24025, this:HZT40_08735, pspu:NA29_19780, pspu:NA29_18490, ppul:RO07_09890, lpil:LIP_0154, bbar:RHAL1_02630, pspu:NA29_05640

Subsystem: One carbon pool by folate